A KEGG organism pathway
Organism: Clostridium carboxidivorans (Prokaryotes > Bacteria > Clostridia > Clostridium)
Genes are placed on KEGG's reference pathway by orthology. The organism may not use every step.

Reactions
* L-Aspartate => 4-Phospho-L-aspartate. ATP + L-Aspartate <=> ADP + 4-Phospho-L-aspartate (R00480, EC 2.7.2.4). Catalysed by aspartate kinase: Ccar_00940, Ccar_06255, Ccar_08280.
* Sulfate => Adenylyl sulfate. ATP + Sulfate <=> Diphosphate + Adenylyl sulfate (R00529, EC 2.7.7.4). Catalysed by bifunctional enzyme CysN/CysC: Ccar_10415; sulfate adenylyltransferase subunit 2: Ccar_10420.
* Pyruvate + L-Aspartate 4-semialdehyde => (2S,4S)-4-Hydroxy-2,3,4,5-tetrahydrodipicolinate. L-Aspartate 4-semialdehyde + Pyruvate <=> (2S,4S)-4-Hydroxy-2,3,4,5-tetrahydrodipicolinate + H2O (R10147, EC 4.3.3.7). Catalysed by 4-hydroxy-tetrahydrodipicolinate synthase: Ccar_06265, Ccar_12615, Ccar_12665, Ccar_17525.
* (2S,4S)-4-Hydroxy-2,3,4,5-tetrahydrodipicolinate => 2,3,4,5-Tetrahydrodipicolinate. 2,3,4,5-Tetrahydrodipicolinate + NAD+ + H2O <=> (2S,4S)-4-Hydroxy-2,3,4,5-tetrahydrodipicolinate + NADH + H+ (R04198, EC 1.17.1.8). Catalysed by 4-hydroxy-tetrahydrodipicolinate reductase: Ccar_06020, Ccar_06270, Ccar_15580, Ccar_17530.
* (2S,4S)-4-Hydroxy-2,3,4,5-tetrahydrodipicolinate => 2,3,4,5-Tetrahydrodipicolinate. 2,3,4,5-Tetrahydrodipicolinate + NADP+ + H2O <=> (2S,4S)-4-Hydroxy-2,3,4,5-tetrahydrodipicolinate + NADPH + H+ (R04199, EC 1.17.1.8). Catalysed by 4-hydroxy-tetrahydrodipicolinate reductase: Ccar_06020, Ccar_06270, Ccar_15580, Ccar_17530.
* (S)-4-Hydroxymandelate => 4-Hydroxyphenylglyoxylate. (S)-4-Hydroxymandelate + Oxygen <=> 4-Hydroxyphenylglyoxylate + Hydrogen peroxide (R06633, EC 1.1.3.46). Catalysed by 4-hydroxymandelate oxidase: Ccar_17325.

Other genes on the map
* Ccar_06260: aspartate-semialdehyde dehydrogenase [K00133; EC 1.2.1.11]
* Ccar_17520: aspartate-semialdehyde dehydrogenase [K00133; EC 1.2.1.11]

The pathway described above: Monobactam biosynthesis - Clostridium carboxidivorans
KEGG pathway cck00261
Class: Metabolism > Biosynthesis of other secondary metabolites
